A KEGG organism pathway
Organism: Bifidobacterium indicum (Prokaryotes > Bacteria > Actinomycetota > Bifidobacterium)
Genes are placed on KEGG's reference pathway by orthology. The organism may not use every step.

[Reaction sequence 1]
(1) Tetrahydrofolate <=> 5,10-Methylenetetrahydrofolate. 5,10-Methylenetetrahydrofolate + Glycine + H2O <=> Tetrahydrofolate + L-Serine (R00945, EC 2.1.2.1). Catalysed by glycine hydroxymethyltransferase: BINDI_0527.
(2) 5,10-Methylenetetrahydrofolate <=> 5,10-Methenyltetrahydrofolate. 5,10-Methylenetetrahydrofolate + NADP+ <=> 5,10-Methenyltetrahydrofolate + NADPH (R01220, EC 1.5.1.5). Catalysed by methylenetetrahydrofolate dehydrogenase (NADP+) / methenyltetrahydrofolate cyclohydrolase: BINDI_0736.
(3) 5,10-Methenyltetrahydrofolate <=> 10-Formyltetrahydrofolate. 5,10-Methenyltetrahydrofolate + H2O <=> 10-Formyltetrahydrofolate + H+ (R01655, EC 3.5.4.9). Catalysed by methylenetetrahydrofolate dehydrogenase (NADP+) / methenyltetrahydrofolate cyclohydrolase: BINDI_0736.
(4) 10-Formyltetrahydrofolate <=> Tetrahydrofolate. Tetrahydrofolate + Formate + ATP <=> ADP + Orthophosphate + 10-Formyltetrahydrofolate (R00943, EC 6.3.4.3). Catalysed by formate--tetrahydrofolate ligase: BINDI_1242.

[Further reactions]
* 5,10-Methylenetetrahydrofolate <=> Dihydrofolate. dUMP + 5,10-Methylenetetrahydrofolate <=> Dihydrofolate + dTMP (R02101, EC 2.1.1.45). Catalysed by thymidylate synthase: BINDI_1017.
* Dihydrofolate <=> Tetrahydrofolate. Tetrahydrofolate + NAD+ <=> Dihydrofolate + NADH + H+ (R00936, EC 1.5.1.3). Catalysed by dihydrofolate reductase: BINDI_1016.
* Dihydrofolate <=> Tetrahydrofolate. Tetrahydrofolate + NADP+ <=> Dihydrofolate + NADPH + H+ (R00939, EC 1.5.1.3). Catalysed by dihydrofolate reductase: BINDI_1016.
* 5,10-Methylenetetrahydrofolate => 5-Methyltetrahydrofolate. 5-Methyltetrahydrofolate + NAD+ <=> 5,10-Methylenetetrahydrofolate + NADH + H+ (R07168, EC 1.5.1.54). Catalysed by methylenetetrahydrofolate reductase (NADH): BINDI_0668.
* Folinic acid => 5,10-Methenyltetrahydrofolate. ATP + Folinic acid + H+ <=> ADP + Orthophosphate + 5,10-Methenyltetrahydrofolate (R02301, EC 6.3.3.2). Catalysed by 5-formyltetrahydrofolate cyclo-ligase: BINDI_1128.
* 10-Formyltetrahydrofolate => Tetrahydrofolate. L-Methionyl-tRNA + 10-Formyltetrahydrofolate <=> Tetrahydrofolate + N-Formylmethionyl-tRNA (R03940, EC 2.1.2.9). Catalysed by methionyl-tRNA formyltransferase: BINDI_0883.
* 10-Formyltetrahydrofolate <=> Tetrahydrofolate. 10-Formyltetrahydrofolate + 1-(5'-Phosphoribosyl)-5-amino-4-imidazolecarboxamide <=> Tetrahydrofolate + 1-(5'-Phosphoribosyl)-5-formamido-4-imidazolecarboxamide (R04560, EC 2.1.2.3). Catalysed by phosphoribosylaminoimidazolecarboxamide formyltransferase / IMP cyclohydrolase: BINDI_0613.
* Folate => Tetrahydrofolate. Tetrahydrofolate + 2 NAD+ <=> Folate + 2 NADH + 2 H+ (R00937, EC 1.5.1.3). Catalysed by dihydrofolate reductase: BINDI_1016.
* Folate => Tetrahydrofolate. Tetrahydrofolate + 2 NADP+ <=> Folate + 2 NADPH + 2 H+ (R00940, EC 1.5.1.3). Catalysed by dihydrofolate reductase: BINDI_1016.
* Folate <=> Dihydrofolate. Dihydrofolate + NAD+ <=> Folate + NADH + H+ (R02235, EC 1.5.1.3). Catalysed by dihydrofolate reductase: BINDI_1016.
* Folate <=> Dihydrofolate. Dihydrofolate + NADP+ <=> Folate + NADPH + H+ (R02236, EC 1.5.1.3). Catalysed by dihydrofolate reductase: BINDI_1016.

This pathway is One carbon pool by folate - Bifidobacterium indicum.
KEGG pathway bii00670
Class: Metabolism > Metabolism of cofactors and vitamins

[Modules complete in this genome]
* C1-unit interconversion, prokaryotes (M00140)
